Organism: Mannheimia varigena USDA-ARS-USMARC-1296. Proteins placed by automatic annotation (unreviewed entries).

Sub-pathway: sn-glycerol 3-phosphate from glycerol
Step 1 of 1: glycerol kinase (EC 2.7.1.30). Genes: glpK (X808_1370, W0Q6Y0)
  glycerol + ATP = sn-glycerol 3-phosphate + ADP + H(+) [RHEA:21644]

Pathway: glycerol degradation via glycerol kinase pathway (polyol metabolism) in Mannheimia varigena USDA-ARS-USMARC-1296.
